Lipoate biosynthesis in Candidatus Bandiella numerosa

Genome GCF_029981845.1 (Alphaproteobacteria); 2 of 3 orthologous groups present.

- LipA, Lipoate synthase (COG0320; EC 2.8.1.8): N3Z17_RS03715 (WP_282471398.1, 310 aa)
- LipB, Lipoate-protein ligase B (COG0321; EC 2.3.1.181): N3Z17_RS03155 (WP_282472554.1, 221 aa)
Not found in this genome: LplA (COG0095)
